# Clade-specific metabolism > Brassicaceae > glucosinolate biosynthesis > secondary modifications > benzoyl-CoA ligase (BZO1)

Organism: Capsicum annuum
Source: MapMan bin assignment (PLAZA 5.0)

Genes assigned to this bin (2):
- CAN.G1681.19
- CAN.G1681.21

Identifier: 30.1.1.10.5
Parent bin: Clade-specific metabolism > Brassicaceae > glucosinolate biosynthesis > secondary modifications
